Lipids in Diplorickettsia massiliensis 20B
Subsystem of EMBL GEMs Diplorickettsia massiliensis 20B, a genome-scale metabolic model of Diplorickettsia massiliensis 20B. It holds 4 reactions and 1 gene.
The model file names no subsystems; reactions are grouped by the subsystem or pathway that their identifiers have in BiGG, VMH, KEGG or MetaCyc, so a group may be only a fragment of its pathway.

reaction | equation | compartment | EC | gene rule | PMID
Acetyl CoA C acyltransferase  decanoyl CoA | Acetyl-CoA + Decanoyl CoA <=> 3-Oxododecanoyl-CoA + Coenzyme A | cytosol | 2.3.1.16 | WP_083827726.1 | -
Acetyl CoA C acyltransferase  dodecanoyl CoA | Acetyl-CoA + Dodecanoyl CoA n C120CoA <=> 3-Oxotetradecanoyl-CoA + Coenzyme A | cytosol | - | WP_083827726.1 | -
Acyl CoA dehydrogenase  decanoyl CoA | Nicotinamide adenine dinucleotide + Decanoyl CoA <=> Trans-Dec-2-enoyl-CoA + H+ + Nicotinamide adenine dinucleotide - reduced | cytosol | 1.1.1, 1.3.99.3 | - | -
Acyl CoA dehydrogenase  dodecanoyl CoA | Nicotinamide adenine dinucleotide + Dodecanoyl CoA n C120CoA <=> H+ + Nicotinamide adenine dinucleotide - reduced + Trans Dodec 2 enoyl CoA | cytosol | - | - | -